MapMan bin: Protein translocation > chloroplast > inner envelope TIC translocation system > AAA-ATPase motor complex > malate dehydrogenase component
Species: Beta vulgaris subsp. vulgaris
Database: MapMan bin assignment (MapMan store resource 534)
Identifier: 23.1.3.4.3
Parent bin: Protein translocation > chloroplast > inner envelope TIC translocation system > AAA-ATPase motor complex

Genes assigned to this bin (2):
- bv5_114690_tgds
- bv5_124340_wwkd
